Organism: Glycine max

Inferred computationally, by protein orthology, from the curated rice pathway; names of forms and residue numbers follow that pathway's proteins.

Steps, following the curated links (steps without a link are placed after those that make their inputs):

Step 1: Formation of 3-ketosphinganine
Inputs: L-Ser [cytosol] + PALM-CoA [cytosol]
Outputs: 3-ketosphinganine [endoplasmic reticulum membrane] + CO2 [cytosol] + CoA-SH [cytosol]
Catalyst: Homologues of SPT [endoplasmic reticulum membrane], serine C-palmitoyltransferase activity (EC 2.3.1.50)
Where:
  L-Ser = L-serine zwitterion
  PALM-CoA = palmitoyl-CoA(4-)
  3-ketosphinganine = 3-dehydrosphinganine
  CoA-SH = coenzyme A(4-)
  Homologues of SPT = any of LOC100789635, LOC100803194

Step 2: Formation of sphinganine
Inputs: 3-ketosphinganine [endoplasmic reticulum membrane] + NADPH [cytosol]
Outputs: SPA [endoplasmic reticulum membrane] + NADP+ [cytosol]
Catalyst: Homologues of KDSR [endoplasmic reticulum membrane], 3-dehydrosphinganine reductase activity (EC 1.1.1.102)
Where:
  SPA = sphinganine
  Homologues of KDSR = any of LOC100804733, LOC100789771

Step 3: Formation of SPAP
Inputs: SPA [endoplasmic reticulum membrane] + ATP [cytosol]
Outputs: ADP [cytosol] + SPAP [cytosol]
Catalyst: Homologues of SphK [cytosol], sphingosine kinase activity (EC 2.7.1.91)
Where:
  SPAP = sphinganine 1-phosphate(1-)
  Homologues of SphK = any of LOC100805656, LOC100798935
Next: step 4

Step 4: Formation of phosphoethanolamine
Inputs: SPAP
Outputs: HXAL + PETA
Compartment: cytosol
Catalyst: Homologues of SGPL1 [endoplasmic reticulum membrane], sphinganine-1-phosphate aldolase activity (EC 4.1.2.27)
Where:
  HXAL = hexadecanal
  PETA = O-phosphoethanolamine
  Homologues of SGPL1 = any of LOC100794395, LOC100794743

Step 5: Formation of dihydroceramide
Inputs: SPA [endoplasmic reticulum membrane] + LCFA-CoA [cytosol]
Outputs: DHCE [endoplasmic reticulum membrane] + CoA-SH [cytosol]
Catalyst: Homologues of SAT [endoplasmic reticulum membrane], sphingosine N-acyltransferase activity (EC 2.3.1.24)
Where:
  LCFA-CoA = long-chain fatty acyl-CoA
  DHCE = dihydroceramide
  Homologues of SAT = any of LOC100804749, GLYMA_02G132400
Next: step 8, step 7, step 6

Step 6: Formation of ceramide 1-phosphate
Inputs: CERA [endoplasmic reticulum membrane] + ATP [cytosol]
Outputs: ADP [cytosol] + C1P [endoplasmic reticulum membrane]
Catalyst: Homologues of CERK [cytosol], ceramide kinase activity (EC 2.7.1.138)
Where:
  CERA = N-acylsphingoid
  C1P = N-acylsphingosine 1-phosphate
  Homologues of CERK = any of LOC100816467, LOC100818087

Step 7: Formation of phytoceramide
Inputs: O2 [cytosol] + DHCE [endoplasmic reticulum membrane] + NADPH [cytosol]
Outputs: phytoceramide [endoplasmic reticulum membrane] + H2O + NADP+ [cytosol]
Catalyst: Homologues of FAH [endoplasmic reticulum membrane], fatty acid 2-hydroxylase activity
Where:
  Homologues of FAH = any of LOC100786675, LOC100795462

Step 8: Formation of CERA
Inputs: DHCE [endoplasmic reticulum membrane] + O2 [cytosol] + NADPH [cytosol]
Outputs: CERA [endoplasmic reticulum membrane] + H2O + NADP+ [cytosol]
Catalyst: Homologues of DES [endoplasmic reticulum membrane], sphingolipid delta-4 desaturase activity (EC 1.14.19.17)
Where:
  Homologues of DES = any of DES1.1, DES1.2

Genes (16): DES1.1, DES1.2, GLYMA_02G132400, LOC100786675, LOC100789635, LOC100789771, LOC100794395, LOC100794743, LOC100795462, LOC100798935, LOC100803194, LOC100804733, LOC100804749, LOC100805656, LOC100816467, LOC100818087

Pathway: Sphingolipid metabolism
Plant Reactome R-GMA-1119325; GO: sphingolipid metabolic process (GO:0006665)

Parent pathway: Fatty acid and lipid metabolism